Protein sumoylation in Eptatretus burgeri

Class: Protein modification. Proteins placed by automatic annotation (unreviewed entries).

Other members. Genes: ENSEBUG00000001978.1 (A0A8C4N873), ENSEBUG00000010517.1 (A0A8C4QKA9), ENSEBUG00000012381.1 (A0A8C4QSJ6), ENSEBUG00000013727.1 (A0A8C4R0H2)
